TCA cycle in Loktanella fryxellensis DSM 16213
Subsystem of EMBL GEMs Loktanella fryxellensis DSM 16213, a genome-scale metabolic model of Loktanella fryxellensis DSM 16213. It holds 3 reactions and 3 genes.
The model file names no subsystems; reactions are grouped by the subsystem or pathway that their identifiers have in BiGG, VMH, KEGG or MetaCyc, so a group may be only a fragment of its pathway.

reaction | equation | compartment | EC | gene rule | PMID
PC: Pyruvate carboxylase | ATP + Bicarbonate + Pyruvate → ADP + H+ + Oxaloacetate + Phosphate | cytosol | 6.4.1.1 | WP_089898212.1 | -
PDHcr: Pyruvate dehydrogenase (dihydrolipoamide dehydrogenase) reversible | NAD+ + Dihydrolipoamide → H+ + NADH + Lipoamide | cytosol | 1.8.1.4 | WP_089901631.1 | -
AKGDa: Oxoglutarate dehydrogenase (lipoamide) | 2-Oxoglutarate + H+ + Lipoamide ⇌ CO2 + S Succinyldihydrolipoamide | cytosol | 1.2.4.2 | WP_089901612.1 | -

Genes: WP_089901612.1, WP_089898212.1, WP_089901631.1